Organism: Homo sapiens
Evidence: text mining, prediction, high-throughput screens or automatic expansion of pathway diagrams; not curated as such by hand

Text-mined or predicted regulation:
Transcription factors without a cited paper, each regulates transcription of [this gene product]: CEBPA, CTCF, E2F4, EGR1, FOXA1, FOXP1, GATA2, GATA3, HNF4A, MITF, RUNX1, SOX2, STAT1, TAL1, TFAP2C [PAZAR, DoRothEA confidence D]; ETS1 [HOCOMOCO, PAZAR, DoRothEA confidence C]

Target: BOD1L1
Identifier: Q8NFC6
Protein name: Biorientation of chromosomes in cell division protein 1-like 1